ELOB: predicted functional interactions
Reactome functional interaction network. Organism: Homo sapiens.

ELOB has a predicted functional interaction (classifier score) with RAB40A (0.91), RAB40B (0.91), RAB40C (0.91), ZER1 (0.91).